Biosynthesis of unsaturated fatty acids in Vibrio halioticoli
Subsystem of 71388.4 (emmamglass/ProbioticsAndWomensHealth), a genome-scale metabolic model of Vibrio halioticoli. It holds 3 reactions and 15 genes.
The model file names no subsystems; reactions are grouped by the subsystem or pathway that their identifiers have in BiGG, VMH, KEGG or MetaCyc, so a group may be only a fragment of its pathway.
The model names genes by KEGG entries, such as wfu:AXE80_01330. These are probably homologs, not this organism's own genes.

1. rxn07573, EC 1.1.1.-
   3-Oxostearoyl-CoA + NADPH + H+ <=> 3-Hydroxystearoyl-CoA + NADP  (cytosol)
   Genes: wfu:AXE80_01330 or vpk:M636_02345 or roc:HF520_05630 or aua:M673_00830 or vex:VEA_003354 or dwd:DSCW_59070 or vbr:A6E01_08840 or ror:RORB6_13920 or ala:BFG52_14760 or bsed:DN745_17225 or vtu:IX91_16590 or ibu:IB211_01449c or ppen:T256_04190

2. rxn07725, EC 4.2.1.-
   (6Z,9Z,12Z,15Z,18Z,21Z)-3-Hydroxytetracosahexa-6,9,12,15,18,21- enoyl-CoA <=> (2E,6Z,9Z,12Z,15Z,18Z,21Z)-Tetracosahepta-2,6,9,12,15,18,21-enoyl- CoA + H2O  (cytosol)
   Genes: vbr:A6E01_12975 or vbr:A6E01_08575

3. rxn07741, EC 4.2.1.-
   (6Z,9Z,12Z,15Z,18Z)-3-Hydroxytetracosapenta-6,9,12,15,18-enoyl-CoA <=> (2E,6Z,9Z,12Z,15Z,18Z)-Tetracosahexa-2,6,9,12,15,18-enoyl-CoA + H2O  (cytosol)
   Genes: vbr:A6E01_12975 or vbr:A6E01_08575